Helicoverpa SNPV AC53 AC53C5
============================

Carbohydrate-active enzymes of this genome, by CAZy family (locus or protein name [GenBank protein]).
Taxonomy ID: 1569367
Lineage: Viruses; Viruses incertae sedis; Naldaviricetes; Lefavirales; Baculoviridae; Alphabaculovirus; Alphabaculovirus helarmigerae; Helicoverpa armigera nucleopolyhedrovirus
Glycoside Hydrolases (GH) in 1 proteins; GlycosylTransferases (GT) in 2 proteins; Polysaccharide Lyases (PL) in 1 proteins; Auxiliary Activitys (AA) in 1 proteins; Carbohydrate-Binding Modules (CBM) in 4 proteins

GH18
  chitinase [AMN15498.1]
GT1
  EGT [AMN15501.1]
GT8
  ORF99 [AMN15538.1]
PL23
  ODV-E66 [AMN15495.1]
AA10
  GP37 [AMN15537.1]
CBM14
  ORF12 [AMN15600.1]
  ORF85 [AMN15576.1]
  VP91 [AMN15490.1]
  ORF12 [AMN15600.2]